Protein lipoylation via exogenous pathway in Lentilactobacillus sunkii DSM 19904

Class: Protein modification. Proteins placed by automatic annotation (unreviewed entries).

Sub-pathway: protein N(6)-(lipoyl)lysine from lipoate
Step 1 of 2: lipoate--protein ligase (EC 6.3.1.20). Genes: FD17_GL002046 (A0A0R1KSE5), FD17_GL000529 (A0A0R1KX75), FD17_GL001554 (A0A0R1L274), FD17_GL001487 (A0A0R1L4L4), FD17_GL002226 (A0A0R1L6G7)
  L-lysyl-[lipoyl-carrier protein] + (R)-lipoate + ATP = N(6)-[(R)-lipoyl]-L-lysyl-[lipoyl-carrier protein] + AMP + diphosphate + H(+) [RHEA:49288]

Not placed at a step:
Other members. Genes: FD17_GL002286 (A0A0R1KZT8)
